Propanoate metabolism - Halorubrum sp. PV6
KEGG pathway halp00640
Organism: Halorubrum sp. PV6 (Prokaryotes > Archaea > Methanobacteriota > Halorubrum)
Genes are placed on KEGG's reference pathway by orthology. The organism may not use every step.
Class: Metabolism > Carbohydrate metabolism

## Propanoyl-CoA metabolism, propanoyl-CoA => succinyl-CoA (module M00741, complete in this genome)
1) Propanoyl-CoA => (S)-Methylmalonyl-CoA. ATP + Propanoyl-CoA + HCO3- <=> ADP + Orthophosphate + (S)-Methylmalonyl-CoA (R01859, EC 6.4.1.3). Catalysed by acetyl-CoA/propionyl-CoA/long-chain acyl-CoA carboxylase, biotin carboxylase, biotin carboxyl carrier protein: DOS48_12845; acetyl-CoA/propionyl-CoA carboxylase carboxyl transferase subunit: DOS48_12830; acetyl-CoA/propionyl-CoA carboxylase, PccX subunit: DOS48_12835.
2) (S)-Methylmalonyl-CoA <=> (R)-Methylmalonyl-CoA. (R)-Methylmalonyl-CoA <=> (S)-Methylmalonyl-CoA (R02765, EC 5.1.99.1). Catalysed by methylmalonyl-CoA/ethylmalonyl-CoA epimerase: mce (DOS48_05595), DOS48_13860.
3) (R)-Methylmalonyl-CoA <=> Succinyl-CoA (R00833, EC 5.4.99.2). Catalysed by methylmalonyl-CoA mutase, N-terminal domain: DOS48_04690, DOS48_05585; methylmalonyl-CoA mutase, C-terminal domain: DOS48_02170.

## Further reactions
Oxaloacetate + Propanoyl-CoA <=> 2-Methylcitrate. 2-Methylcitrate + CoA <=> Propanoyl-CoA + Oxaloacetate + H2O (R00931, EC 2.3.3.5). Catalysed by 2-methylcitrate synthase: DOS48_03430.
Propanoyl-CoA <=> Propionyladenylate. Propionyladenylate + CoA <=> AMP + Propanoyl-CoA (R00926, EC 6.2.1.1). Catalysed by acetyl-CoA synthetase: DOS48_09955, acs (DOS48_06255), acs (DOS48_06265).
Propionyladenylate <=> Propanoate. ATP + Propanoate <=> Diphosphate + Propionyladenylate (R01354, EC 6.2.1.1). Catalysed by acetyl-CoA synthetase: DOS48_09955, acs.
Propanoate <=> Propanoyl-CoA. ATP + Propanoate + CoA <=> ADP + Orthophosphate + Propanoyl-CoA (R00920, EC 6.2.1.13). Catalysed by acetate---CoA ligase (ADP-forming): DOS48_01765.
Propanoyl-CoA => 2-Oxobutanoate. 2 Oxidized ferredoxin + 2-Oxobutanoate + CoA <=> 2 Reduced ferredoxin + Propanoyl-CoA + CO2 + 2 H+ (R01199, EC 1.2.7.1). Catalysed by pyruvate ferredoxin oxidoreductase alpha subunit: DOS48_03680; pyruvate ferredoxin oxidoreductase beta subunit: DOS48_03685.
Enzyme N6-(dihydrolipoyl)lysine => Enzyme N6-(lipoyl)lysine. Enzyme N6-(dihydrolipoyl)lysine + NAD+ <=> Enzyme N6-(lipoyl)lysine + NADH + H+ (R07618, EC 1.8.1.4). Catalysed by dihydrolipoyl dehydrogenase: lpdA (DOS48_00730).
beta-Alanine <=> 3-Oxopropanoate. beta-Alanine + 2-Oxoglutarate <=> 3-Oxopropanoate + L-Glutamate (R00908, EC 2.6.1.19). Catalysed by 4-aminobutyrate aminotransferase: DOS48_10965.
Acetyl-CoA => Malonyl-CoA. ATP + Acetyl-CoA + HCO3- <=> ADP + Orthophosphate + Malonyl-CoA (R00742, EC 6.4.1.2). Catalysed by acetyl-CoA/propionyl-CoA/long-chain acyl-CoA carboxylase, biotin carboxylase, biotin carboxyl carrier protein: DOS48_12845; acetyl-CoA/propionyl-CoA carboxylase carboxyl transferase subunit: DOS48_12830; acetyl-CoA/propionyl-CoA carboxylase, PccX subunit: DOS48_12835.
Succinate <=> Succinyl-CoA. ATP + Succinate + CoA <=> ADP + Orthophosphate + Succinyl-CoA (R00405, EC 6.2.1.5). Catalysed by succinyl-CoA synthetase alpha subunit: DOS48_11010; succinyl-CoA synthetase beta subunit: DOS48_11005.
Glycerone phosphate => Methylglyoxal. Glycerone phosphate <=> Methylglyoxal + Orthophosphate (R01016, EC 4.2.3.3). Catalysed by methylglyoxal synthase: DOS48_05760.

## Compounds on the reference map, across all species
Acetyl-CoA; Succinate; Thiamin diphosphate; Malonyl-CoA; Succinyl-CoA; beta-Alanine; Propanoyl-CoA; 2-Oxobutanoate; Glycerone phosphate; Propanoate; (S)-Lactate; 3-Oxopropanoate; (S)-Lactaldehyde; Propanal; Acrylic acid; Methylglyoxal; Propane-1,2-diol; (S)-Methylmalonyl-CoA; Propynoate; Lactoyl-CoA; Propenoyl-CoA; 3-Hydroxypropanoate; (R)-Methylmalonyl-CoA; Methylmalonate; 2-Methylcitrate; beta-Alanyl-CoA; Propanoyl phosphate; (Z)-But-2-ene-1,2,3-tricarboxylate; (2S,3R)-3-Hydroxybutane-1,2,3-tricarboxylate; Hydroxyacetone; 3-Hydroxypropionyl-CoA; Propane-1-ol; Propionyladenylate; 2-Hydroxybutanoic acid; 3-Oxopropionyl-CoA; (S)-Methylmalonate semialdehyde; Enzyme N6-(lipoyl)lysine; Enzyme N6-(dihydrolipoyl)lysine; 2-(alpha-Hydroxypropyl)thiamine diphosphate; Enzyme N6-(S-propyldihydrolipoyl)lysine; 2-Methyl-trans-aconitate

## Modules complete in this genome
Propanoyl-CoA metabolism, propanoyl-CoA => succinyl-CoA (M00741)

## Related pathways
Glycolysis / Gluconeogenesis; Citrate cycle (TCA cycle); Glycine, serine and threonine metabolism; Cysteine and methionine metabolism; Valine, leucine and isoleucine degradation; beta-Alanine metabolism; Pyruvate metabolism; C5-Branched dibasic acid metabolism; Pantothenate and CoA biosynthesis
